Protein homeostasis > proteolysis > metallopeptidase activities > M48 families > zinc metalloprotease (PGM48)
Cardamine hirsuta, MapMan bin assignment (PLAZA 5.0)

Identifier: 19.4.5.5.1
Parent bin: Protein homeostasis > proteolysis > metallopeptidase activities > M48 families

Genes assigned to this bin (1):
- CARHR148330
